Organism: Rarobacter faecitabidus. Proteins placed by automatic annotation (unreviewed entries).

Sub-pathway: L-glutamate 5-semialdehyde from L-glutamate
Step 1 of 2: glutamate 5-kinase (EC 2.7.2.11). Genes: proB (FB461_0593, A0A542ZUS2)
  L-glutamate + ATP = L-glutamyl 5-phosphate + ADP [RHEA:14877]
Step 2 of 2: glutamate-5-semialdehyde dehydrogenase (EC 1.2.1.41). Genes: proA (FB461_0594, A0A542ZUY2)
  L-glutamate 5-semialdehyde + phosphate + NADP(+) = L-glutamyl 5-phosphate + NADPH + H(+) [RHEA:19541]

Sub-pathway: L-proline from L-glutamate 5-semialdehyde
Step 1 of 1: pyrroline-5-carboxylate reductase (EC 1.5.1.2). Genes: proC (FB461_1232, A0A542ZWI6)
  L-proline + NAD(+) = (S)-1-pyrroline-5-carboxylate + NADH + 2 H(+) [RHEA:14105]
  L-proline + NADP(+) = (S)-1-pyrroline-5-carboxylate + NADPH + 2 H(+) [RHEA:14109]

Not placed at a step:
Other members. Genes: FB461_2353 (A0A542ZA73)

Pathway: L-proline biosynthesis (amino-acid biosynthesis) in Rarobacter faecitabidus.
